Phosphotransferase system (PTS) - Mangrovibacter phragmitis
KEGG pathway mphg02060
Organism: Mangrovibacter phragmitis (Prokaryotes > Bacteria > Enterobacteria > Mangrovibacter)
Projected from a reference pathway through KEGG orthologs, so not all of it need apply to this organism.
Class: Environmental Information Processing > Membrane transport

The phosphoenolpyruvate (PEP)-dependent phosphotransferase system (PTS) is a major mechanism used by bacteria for uptake of carbohydrates, particularly hexoses, hexitols, and disaccharides, where the source of energy is from PEP. The PTS consists of two general components, enzyme I (EI) and histidine phosphocarrier protein (HPr), and of membrane-bound sugar specific permeases (enzymes II). Each enzyme II (EII) complex consists of one or two hydrophobic integral membrane domains (domains C and D) and two hydrophilic domains (domains A and B). EII complexes may exist as distinct proteins or as a single multidomain protein. The PTS catalyzes the uptake of carbohydrates and their conversion into their respective phosphoesters during transport. There are four successive phosphoryl transfers in the PTS. Initial autophosphorylation of EI, using PEP as a substrate, is followed by transfer of the phosphoryl group from EI to HPr. EIIA catalyzes the self-phosphoryl transfer from HPr after which the phosphoryl group is transferred to histidine or cysteine residues of EIIB. The sugar is transported through the membrane-bound EIIC and is phosphorylated by the appropriate sugar-specific EIIB.

## Interactions and regulation (reference wiring, genes placed by orthology)
- Key: -> activation, -| inhibition, => induced expression, =| repressed expression, --- binding, -+- dissociation, ..> indirect effect, -/- lost interaction, ... state change.
- ptsI -> ptsH (phosphorylation)
- ptsH -> the complex of crr + ptsG; nagE; the complex of malX/MPHASIOC01_004024 [malX] + crr; MPHASIOC01_000305 [scrA]; MPHASIOC01_003908 [bglF]; crr; the complex of treB + crr; the complex of murP + crr; the complex of celB/MPHASIOC01_003248 [celB]/MPHASIOC01_005076 [celB] + MPHASIOC01_002800 [celA]/MPHASIOC01_003246 [celA]/MPHASIOC01_005075 [celA] + MPHASIOC01_002802 [celC]/MPHASIOC01_003249 [celC]/MPHASIOC01_005078 [celC]; MPHASIOC01_000223 [mtlA]; the complex of MPHASIOC01_001495 [manZ] + MPHASIOC01_001494 [manY] + manX; the complex of MPHASIOC01_003113 [srlE] + srlB + MPHASIOC01_003112 [srlA]; the complex of MPHASIOC01_002623 [ulaA]/MPHASIOC01_004787 [ulaA] + MPHASIOC01_002625 [ulaC]/MPHASIOC01_004072 [ulaC]/MPHASIOC01_004783 [ulaC] + MPHASIOC01_002624 [ulaB]/MPHASIOC01_004071 [ulaB]/MPHASIOC01_004788 [ulaB] (phosphorylation)
- The complex of crr + ptsG is linked to D-Glucose 6-phosphate (relation type not given)
- The complex of MPHASIOC01_001495 [manZ] + MPHASIOC01_001494 [manY] + manX is linked to D-Mannose 6-phosphate (relation type not given)
- nagE is linked to N-Acetyl-D-glucosamine 6-phosphate (relation type not given)
- The complex of malX/MPHASIOC01_004024 [malX] + crr is linked to Maltose 6'-phosphate/D-Glucose 6-phosphate (relation type not given)
- MPHASIOC01_003908 [bglF] is linked to Arbutin 6-phosphate/Salicin 6-phosphate (relation type not given)
- MPHASIOC01_000305 [scrA] is linked to Sucrose 6-phosphate (relation type not given)
- crr is linked to Arbutin 6-phosphate/Salicin 6-phosphate/6-Phospho-beta-D-glucosyl-(1,4)-D-glucose (relation type not given)
- The complex of murP + crr is linked to N-Acetylmuramic acid 6-phosphate (relation type not given)
- The complex of treB + crr is linked to alpha,alpha'-Trehalose 6-phosphate (relation type not given)
- The complex of MPHASIOC01_003113 [srlE] + srlB + MPHASIOC01_003112 [srlA] is linked to Sorbitol 6-phosphate (relation type not given)
- MPHASIOC01_000223 [mtlA] is linked to D-Mannitol 1-phosphate (relation type not given)
- The complex of MPHASIOC01_002623 [ulaA]/MPHASIOC01_004787 [ulaA] + MPHASIOC01_002625 [ulaC]/MPHASIOC01_004072 [ulaC]/MPHASIOC01_004783 [ulaC] + MPHASIOC01_002624 [ulaB]/MPHASIOC01_004071 [ulaB]/MPHASIOC01_004788 [ulaB] is linked to L-Ascorbate 6-phosphate (relation type not given)
- The complex of celB/MPHASIOC01_003248 [celB]/MPHASIOC01_005076 [celB] + MPHASIOC01_002800 [celA]/MPHASIOC01_003246 [celA]/MPHASIOC01_005075 [celA] + MPHASIOC01_002802 [celC]/MPHASIOC01_003249 [celC]/MPHASIOC01_005078 [celC] is linked to N,N'-Diacetylchitobiose 6'-phosphate/6-Phospho-beta-D-glucosyl-(1,4)-D-glucose (relation type not given)
- ptsI -> fruB/ptsP/ptsH (phosphorylation)
- fruB/ptsP/ptsH -> fruA group (fruA, MPHASIOC01_000186 [fruA], MPHASIOC01_000185 [fruAb], MPHASIOC01_000184 [fruB]) (phosphorylation)
- D-Glucose is linked to the complex of crr + ptsG (relation type not given)
- D-Mannose is linked to the complex of MPHASIOC01_001495 [manZ] + MPHASIOC01_001494 [manY] + manX (relation type not given)
- fruK is linked to beta-D-Fructose 1,6-bisphosphate (relation type not given)
- N-Acetyl-D-glucosamine is linked to nagE (relation type not given)
- Maltose/D-Glucose is linked to the complex of malX/MPHASIOC01_004024 [malX] + crr (relation type not given)
- ptsP -> npr (phosphorylation)
- npr -> ptsN (phosphorylation)
- Sucrose is linked to MPHASIOC01_000305 [scrA] (relation type not given)
- Arbutin/Salicin is linked to MPHASIOC01_003908 [bglF] (relation type not given)
- Arbutin/Salicin/Cellobiose is linked to crr (relation type not given)
- Nitrogen is linked to ptsN (relation type not given)
- alpha,alpha-Trehalose is linked to the complex of treB + crr (relation type not given)
- N-Acetylmuramate is linked to the complex of murP + crr (relation type not given)
- D-Sorbitol is linked to the complex of MPHASIOC01_003113 [srlE] + srlB + MPHASIOC01_003112 [srlA] (relation type not given)
- Mannitol is linked to MPHASIOC01_000223 [mtlA] (relation type not given)
- Ascorbate is linked to the complex of MPHASIOC01_002623 [ulaA]/MPHASIOC01_004787 [ulaA] + MPHASIOC01_002625 [ulaC]/MPHASIOC01_004072 [ulaC]/MPHASIOC01_004783 [ulaC] + MPHASIOC01_002624 [ulaB]/MPHASIOC01_004071 [ulaB]/MPHASIOC01_004788 [ulaB] (relation type not given)
- Cellobiose/Chitobiose is linked to the complex of celB/MPHASIOC01_003248 [celB]/MPHASIOC01_005076 [celB] + MPHASIOC01_002800 [celA]/MPHASIOC01_003246 [celA]/MPHASIOC01_005075 [celA] + MPHASIOC01_002802 [celC]/MPHASIOC01_003249 [celC]/MPHASIOC01_005078 [celC] (relation type not given)

## Genes
- ptsI (MPHASIOC01_002728): (GenBank) phosphoenolpyruvate-protein phosphotransferase PtsI [K08483; EC 2.7.3.9]
- ptsH (MPHASIOC01_002727): (GenBank) phosphocarrier protein Hpr [K02784]
- crr (MPHASIOC01_002729): (GenBank) PTS glucose transporter subunit IIA [K02777; EC 2.7.1.-]
- ptsG (MPHASIOC01_000849): (GenBank) PTS glucose transporter subunit IIBC [K02779; EC 2.7.1.199]
- nagE (MPHASIOC01_003910): (GenBank) N-acetylglucosamine-specific PTS transporter subunit IIBC [K02804; EC 2.7.1.193]
- MPHASIOC01_004024: PTS transporter subunit EIIC [K02791; EC 2.7.1.199, 2.7.1.208]
- malX (MPHASIOC01_005089): (GenBank) maltose/glucose-specific PTS transporter subunit IIBC [K02791; EC 2.7.1.199, 2.7.1.208]
- MPHASIOC01_000305: sucrose-specific PTS transporter subunit IIBC [K02810; EC 2.7.1.211]
- MPHASIOC01_003908: beta-glucoside-specific PTS transporter subunit IIABC [K02757; EC 2.7.1.-]
- MPHASIOC01_004776: alpha-glucoside-specific PTS transporter subunit IIBC [K02750; EC 2.7.1.208, 2.7.1.-]
- treB (MPHASIOC01_004871): (GenBank) PTS trehalose transporter subunit IIBC [K02819; EC 2.7.1.201]
- murP (MPHASIOC01_004487): (GenBank) PTS N-acetylmuramic acid transporter subunit IIBC [K11192; EC 2.7.1.192]
- MPHASIOC01_000223: PTS mannitol transporter subunit IICBA [K02800; EC 2.7.1.197]
- MPHASIOC01_002802: PTS lactose/cellobiose transporter subunit IIA [K02759; EC 2.7.1.196, 2.7.1.205]
- MPHASIOC01_003249: PTS lactose/cellobiose transporter subunit IIA [K02759; EC 2.7.1.196, 2.7.1.205]
- MPHASIOC01_005078: PTS lactose/cellobiose transporter subunit IIA [K02759; EC 2.7.1.196, 2.7.1.205]
- MPHASIOC01_002800: PTS sugar transporter subunit IIB [K02760; EC 2.7.1.196, 2.7.1.205]
- MPHASIOC01_003246: PTS sugar transporter subunit IIB [K02760; EC 2.7.1.196, 2.7.1.205]
- MPHASIOC01_005075: PTS sugar transporter subunit IIB [K02760; EC 2.7.1.196, 2.7.1.205]
- celB (MPHASIOC01_002799): (GenBank) PTS cellobiose transporter subunit IIC [K02761]
- MPHASIOC01_003248: PTS transporter subunit EIIC [K02761]
- MPHASIOC01_005076: PTS sugar transporter subunit IIC [K02761]
- manX (MPHASIOC01_001493): (GenBank) PTS mannose transporter subunit IIAB [K02794; EC 2.7.1.191]
- MPHASIOC01_001494: PTS mannose/fructose/sorbose transporter subunit IIC [K02795]
- MPHASIOC01_001495: PTS mannose transporter subunit IID [K02796]
- srlB (MPHASIOC01_003114): (GenBank) PTS glucitol/sorbitol transporter subunit IIA [K02781; EC 2.7.1.198]
- MPHASIOC01_003113: PTS glucitol/sorbitol transporter subunit IIB [K02782; EC 2.7.1.198]
- MPHASIOC01_003112: PTS glucitol/sorbitol transporter subunit IIC [K02783]
- MPHASIOC01_002625: PTS sugar transporter subunit IIA [K02821; EC 2.7.1.194]
- MPHASIOC01_004072: PTS sugar transporter subunit IIA [K02821; EC 2.7.1.194]
- MPHASIOC01_004783: PTS sugar transporter subunit IIA [K02821; EC 2.7.1.194]
- MPHASIOC01_002624: PTS sugar transporter subunit IIB [K02822; EC 2.7.1.194]
- MPHASIOC01_004071: PTS ascorbate-specific subunit IIBC [K02822; EC 2.7.1.194]
- MPHASIOC01_004788: PTS sugar transporter subunit IIB [K02822; EC 2.7.1.194]
- MPHASIOC01_002623: PTS ascorbate transporter subunit IIC [K03475]
- MPHASIOC01_004787: PTS sugar transporter subunit IIC [K03475]
- fruB (MPHASIOC01_002467): (GenBank) fused PTS fructose transporter subunit IIA/HPr protein [K11183; EC 2.7.1.202]
- ptsP (MPHASIOC01_001826): (GenBank) phosphoenolpyruvate--protein phosphotransferase [K23993; EC 2.7.3.9, 2.7.1.202]
- ptsP (MPHASIOC01_001851): (GenBank) phosphoenolpyruvate--protein phosphotransferase [K23993; EC 2.7.3.9, 2.7.1.202]
- MPHASIOC01_000186: PTS fructose transporter subunit IIC [K02770; EC 2.7.1.202]
- fruA (MPHASIOC01_002465): (GenBank) PTS fructose transporter subunit IIBC [K02770; EC 2.7.1.202]
- MPHASIOC01_000185: PTS fructose transporter subunit IIB [K02769; EC 2.7.1.202]
- MPHASIOC01_000184: fructose PTS transporter subunit IIA [K02768; EC 2.7.1.202]
- fruK (MPHASIOC01_002466): (GenBank) 1-phosphofructokinase [K00882; EC 2.7.1.56]
- ptsP (MPHASIOC01_003235): (GenBank) phosphoenolpyruvate--protein phosphotransferase [K08484; EC 2.7.3.9]
- npr (MPHASIOC01_003708): (GenBank) PTS phosphocarrier protein NPr [K08485]
- ptsN (MPHASIOC01_003706): (GenBank) PTS IIA-like nitrogen regulatory protein PtsN [K02806; EC 2.7.1.-]
